A KEGG organism pathway
Organism: Neoundibacterium parvum (Prokaryotes > Bacteria > Betaproteobacteria > Neoundibacterium)
The steps and any description are KEGG's general ones. This genome's genes are matched to them by orthology.

## Reaction sequence 1
1) Oxaloacetate + Propanoyl-CoA <=> 2-Methylcitrate. 2-Methylcitrate + CoA <=> Propanoyl-CoA + Oxaloacetate + H2O (R00931, EC 2.3.3.5). Catalysed by 2-methylcitrate synthase: EJN92_03225.
2) 2-Methylcitrate => 2-Methyl-trans-aconitate. 2-Methylcitrate <=> 2-Methyl-trans-aconitate + H2O (R11263, EC 4.2.1.117). Catalysed by 2-methylcitrate dehydratase (2-methyl-trans-aconitate forming): acnD (EJN92_03220).
3) 2-Methyl-trans-aconitate <=> (Z)-But-2-ene-1,2,3-tricarboxylate (R11264, EC 5.3.3.-). Catalysed by 2-methylaconitate isomerase: prpF (EJN92_03215).
4) (Z)-But-2-ene-1,2,3-tricarboxylate <=> (2S,3R)-3-Hydroxybutane-1,2,3-tricarboxylate. (2S,3R)-3-Hydroxybutane-1,2,3-tricarboxylate <=> (Z)-But-2-ene-1,2,3-tricarboxylate + H2O (R04425, EC 4.2.1.99). Catalysed by aconitate hydratase 2 / 2-methylisocitrate dehydratase: acnB (EJN92_07580).
5) (2S,3R)-3-Hydroxybutane-1,2,3-tricarboxylate <=> Succinate. (2S,3R)-3-Hydroxybutane-1,2,3-tricarboxylate <=> Pyruvate + Succinate (R00409, EC 4.1.3.30). Catalysed by isocitrate/methylisocitrate lyase: EJN92_07685, aceA (EJN92_18075); methylisocitrate lyase: EJN92_03230.
6) Succinate => Fumarate. Quinone + Succinate <=> Hydroquinone + Fumarate (R02164, EC 1.3.5.1). Catalysed by succinate dehydrogenase flavoprotein subunit: EJN92_18520; succinate dehydrogenase iron-sulfur subunit: EJN92_18525; succinate dehydrogenase cytochrome b subunit: sdhC (EJN92_18510); succinate dehydrogenase membrane anchor subunit: sdhD (EJN92_18515).
7) Fumarate => (S)-Malate. (S)-Malate <=> Fumarate + H2O (R01082, EC 4.2.1.2). Catalysed by fumarate hydratase, class I: EJN92_01735.
8) (S)-Malate => Oxaloacetate. (S)-Malate + NAD+ <=> Oxaloacetate + NADH + H+ (R00342, EC 1.1.1.37). Catalysed by malate dehydrogenase: EJN92_18500.

## Further reactions
Propanoyl-CoA <=> Propenoyl-CoA. Electron-transferring flavoprotein + Propanoyl-CoA <=> Reduced electron-transferring flavoprotein + Propenoyl-CoA (R04432, EC 1.3.8.1). Catalysed by butyryl-CoA dehydrogenase: EJN92_08300.
Propenoyl-CoA <=> 3-Hydroxypropionyl-CoA. 3-Hydroxypropionyl-CoA <=> Propenoyl-CoA + H2O (R03045, EC 4.2.1.17). Catalysed by enoyl-CoA hydratase: EJN92_12455.
3-Oxopropanoate => Acetyl-CoA. 3-Oxopropanoate + CoA + NAD+ <=> Acetyl-CoA + CO2 + NADH + H+ (R00705, EC 1.2.1.18, 1.2.1.27). Catalysed by malonate-semialdehyde dehydrogenase (acetylating) / methylmalonate-semialdehyde dehydrogenase: EJN92_14870, EJN92_19225.
3-Oxopropanoate => Acetyl-CoA. 3-Oxopropanoate + CoA + NADP+ <=> Acetyl-CoA + CO2 + NADPH + H+ (R00706, EC 1.2.1.18). Catalysed by malonate-semialdehyde dehydrogenase (acetylating) / methylmalonate-semialdehyde dehydrogenase: EJN92_14870, EJN92_19225.
Propanoyl-CoA <=> Propionyladenylate. Propionyladenylate + CoA <=> AMP + Propanoyl-CoA (R00926, EC 6.2.1.1, 6.2.1.17). Catalysed by acetyl-CoA synthetase: acs (EJN92_01730), EJN92_18775; propionyl-CoA synthetase: EJN92_03210.
Propionyladenylate <=> Propanoate. ATP + Propanoate <=> Diphosphate + Propionyladenylate (R01354, EC 6.2.1.1, 6.2.1.17). Catalysed by acetyl-CoA synthetase: acs, EJN92_18775; propionyl-CoA synthetase: EJN92_03210.
Propanoyl phosphate <=> Propanoyl-CoA. Propanoyl-CoA + Orthophosphate <=> Propanoyl phosphate + CoA (R00921, EC 2.3.1.8). Catalysed by phosphate acetyltransferase: EJN92_03305, EJN92_03910.
Enzyme N6-(dihydrolipoyl)lysine => Enzyme N6-(lipoyl)lysine. Enzyme N6-(dihydrolipoyl)lysine + NAD+ <=> Enzyme N6-(lipoyl)lysine + NADH + H+ (R07618, EC 1.8.1.4). Catalysed by dihydrolipoyl dehydrogenase: lpdA (EJN92_01035), lpdA (EJN92_18555).
Propanoate <=> Propanoyl phosphate. ATP + Propanoate <=> ADP + Propanoyl phosphate (R01353, EC 2.7.2.1). Catalysed by acetate kinase: EJN92_03310.
3-Oxopropanoate <=> beta-Alanine. L-Alanine + 3-Oxopropanoate <=> Pyruvate + beta-Alanine (R00907, EC 2.6.1.18). Catalysed by beta-alanine--pyruvate transaminase: EJN92_19220.
beta-Alanine <=> 3-Oxopropanoate. beta-Alanine + 2-Oxoglutarate <=> 3-Oxopropanoate + L-Glutamate (R00908, EC 2.6.1.19). Catalysed by 4-aminobutyrate aminotransferase: EJN92_19260.
Acetyl-CoA => Malonyl-CoA. ATP + Acetyl-CoA + HCO3- <=> ADP + Orthophosphate + Malonyl-CoA (R00742, EC 6.4.1.2). Catalysed by acetyl-CoA carboxylase, biotin carboxylase subunit: accC (EJN92_14540); acetyl-CoA carboxylase carboxyl transferase subunit alpha: EJN92_00460; acetyl-CoA carboxylase carboxyl transferase subunit beta: EJN92_18095; acetyl-CoA carboxylase biotin carboxyl carrier protein: EJN92_14545.
(S)-Methylmalonate semialdehyde => Propanoyl-CoA. (S)-Methylmalonate semialdehyde + CoA + NAD+ <=> Propanoyl-CoA + CO2 + NADH + H+ (R00935, EC 1.2.1.27). Catalysed by malonate-semialdehyde dehydrogenase (acetylating) / methylmalonate-semialdehyde dehydrogenase: EJN92_14870, EJN92_19225.
Succinate <=> Succinyl-CoA. ATP + Succinate + CoA <=> ADP + Orthophosphate + Succinyl-CoA (R00405, EC 6.2.1.5). Catalysed by succinyl-CoA synthetase alpha subunit: sucD (EJN92_02585); succinyl-CoA synthetase beta subunit: EJN92_02590.
Methylglyoxal => Hydroxyacetone. Methylglyoxal + NADPH + H+ <=> Hydroxyacetone + NADP+ (R02528, EC 1.1.1.-). Catalysed by NADP-dependent alcohol dehydrogenase: EJN92_15910.

## Compounds on the reference map, across all species
Acetyl-CoA; Succinate; Thiamin diphosphate; Malonyl-CoA; Succinyl-CoA; beta-Alanine; Propanoyl-CoA; 2-Oxobutanoate; Glycerone phosphate; Propanoate; (S)-Lactate; 3-Oxopropanoate; (S)-Lactaldehyde; Propanal; Acrylic acid; Methylglyoxal; Propane-1,2-diol; (S)-Methylmalonyl-CoA; Propynoate; Lactoyl-CoA; Propenoyl-CoA; 3-Hydroxypropanoate; (R)-Methylmalonyl-CoA; Methylmalonate; 2-Methylcitrate; beta-Alanyl-CoA; Propanoyl phosphate; (Z)-But-2-ene-1,2,3-tricarboxylate; (2S,3R)-3-Hydroxybutane-1,2,3-tricarboxylate; Hydroxyacetone; 3-Hydroxypropionyl-CoA; Propane-1-ol; Propionyladenylate; 2-Hydroxybutanoic acid; 3-Oxopropionyl-CoA; (S)-Methylmalonate semialdehyde; Enzyme N6-(lipoyl)lysine; Enzyme N6-(dihydrolipoyl)lysine; 2-(alpha-Hydroxypropyl)thiamine diphosphate; Enzyme N6-(S-propyldihydrolipoyl)lysine; 2-Methyl-trans-aconitate

The pathway described above: Propanoate metabolism - Neoundibacterium parvum
KEGG pathway upv00640
Class: Metabolism > Carbohydrate metabolism

## Modules complete in this genome
Methylcitrate cycle (M00982)

## Related pathways
Glycolysis / Gluconeogenesis; Citrate cycle (TCA cycle); Glycine, serine and threonine metabolism; Cysteine and methionine metabolism; Valine, leucine and isoleucine degradation; beta-Alanine metabolism; Pyruvate metabolism; C5-Branched dibasic acid metabolism; Pantothenate and CoA biosynthesis
